# PCLAF
Organism: Homo sapiens
Modification: phosphorylation
Evidence: text mining, prediction, high-throughput screens or automatic expansion of pathway diagrams; not curated as such by hand; the effect may be indirect
Protein name: PCNA-associated factor

Proteins and sites reported downstream:
1. TP53: Ser46 [REACH; PMID 28410205]